Organism: Zea mays Oh43
Source: MaizeGDB_E2P2_Oh43 E2P2 pathway table (computationally predicted pathway/genome database)
The source copy stores no step order; order and directions below are inferred from shared metabolites.

Reactions in order:
1. ATP + acetyl-CoA + hydrogen carbonate => ADP + phosphate + malonyl-CoA + H+ (EC 6.4.1.2)
   enzyme: acetyl-CoA carboxylase, encoded by Zm00039ab029690, Zm00039ab065150, Zm00039ab087100, Zm00039ab194130, Zm00039ab228780, Zm00039ab428830
2. an acetyl-[acp] + a malonyl-[acp] + H+ => a soluble [acyl-carrier protein] + an acetoacetyl-[acp] + CO2 (EC 2.3.1.41, 2.3.1.179)
   enzyme: beta-ketoacyl-[acyl-carrier-protein] synthase I, encoded by Zm00039ab110120, Zm00039ab334160, Zm00039ab400700

Genes (9): Zm00039ab029690, Zm00039ab065150, Zm00039ab087100, Zm00039ab194130, Zm00039ab228780, Zm00039ab428830, Zm00039ab110120, Zm00039ab334160, Zm00039ab400700

Pathway name: octanoyl-[acyl-carrier protein] biosynthesis (mitochondria, yeast)

Identifier: PWY-7388
Synonyms: octanoyl-ACP biosynthesis (mitochondria, yeast)
Pathway class: Fatty Acid Biosynthesis
Evidence in the reference record: computational
